Tryptophan metabolism - Streptomyces durmitorensis
KEGG pathway sdur00380
Organism: Streptomyces durmitorensis (Prokaryotes > Bacteria > Actinomycetota > Streptomyces)
Projected from a reference pathway through KEGG orthologs, so not all of it need apply to this organism.
Class: Metabolism > Amino acid metabolism

Tryptophan metabolism, tryptophan => kynurenine => 2-aminomuconate (module M00038, partly present)
(1) L-Tryptophan => L-Formylkynurenine. L-Tryptophan + Oxygen <=> L-Formylkynurenine (R00678, EC 1.13.11.11). Catalysed by tryptophan 2,3-dioxygenase: M4V62_20765.
(2) L-Formylkynurenine => L-Kynurenine. Reaction R01959. No gene is listed for this step.
(3) L-Kynurenine => 3-Hydroxy-L-kynurenine. Reaction R01960. No gene is listed for this step.
(4) 3-Hydroxy-L-kynurenine => 3-Hydroxyanthranilate. 3-Hydroxy-L-kynurenine + H2O <=> 3-Hydroxyanthranilate + L-Alanine (R02668, EC 3.7.1.3). Catalysed by kynureninase: kynU (M4V62_20760).
(5) 3-Hydroxyanthranilate => 2-Amino-3-carboxymuconate semialdehyde. Reaction R02665. No gene is listed for this step.
(6) 2-Amino-3-carboxymuconate semialdehyde => 2-Aminomuconate semialdehyde. 2-Amino-3-carboxymuconate semialdehyde <=> 2-Aminomuconate semialdehyde + CO2 (R04323, EC 4.1.1.45). Catalysed by aminocarboxymuconate-semialdehyde decarboxylase: M4V62_39835.
(7) 2-Aminomuconate semialdehyde => 2-Aminomuconate. 2-Aminomuconate semialdehyde + NAD+ + H2O <=> 2-Aminomuconate + H+ + NADH (R03889, EC 1.2.1.32). Catalysed by aminomuconate-semialdehyde/2-hydroxymuconate-6-semialdehyde dehydrogenase: M4V62_28355.

Further reactions
* L-Tryptophan => Indole. L-Tryptophan + H2O <=> Indole + Pyruvate + Ammonia (R00673, EC 4.1.99.1). Catalysed by tryptophanase: M4V62_42895.
* 2-Aminophenol => 2-Aminophenoxazin-3-one. 4 2-Aminophenol + 3 Oxygen <=> 2 2-Aminophenoxazin-3-one + 6 H2O (R00074, EC 1.10.3.4). Catalysed by o-aminophenol oxidase: M4V62_10970.
* 3-Hydroxyanthranilate => Cinnavalininate. 2 3-Hydroxyanthranilate + 4 Oxygen <=> Cinnavalininate + 2 Superoxide + 2 Hydrogen peroxide + 2 H+ (R02670, EC 1.11.1.21, 1.11.1.6). Catalysed by catalase: M4V62_02625, M4V62_10250, M4V62_15560; catalase-peroxidase: katG (M4V62_40610).
* Indole-3-acetaldehyde => Indole-3-acetate. Indole-3-acetaldehyde + NAD+ + H2O <=> Indole-3-acetate + NADH + H+ (R02678, EC 1.2.1.3). Catalysed by aldehyde dehydrogenase (NAD+): M4V62_36135, M4V62_40005, M4V62_17155, M4V62_20090, M4V62_29245, M4V62_33220.
* (Indol-3-yl)acetamide => Indole-3-acetate. (Indol-3-yl)acetamide + H2O <=> Indole-3-acetate + Ammonia (R03096, EC 3.5.1.4). Catalysed by amidase: M4V62_00990, M4V62_02260, M4V62_04910, M4V62_05395.
* 3-Indoleacetonitrile => (Indol-3-yl)acetamide. (Indol-3-yl)acetamide <=> 3-Indoleacetonitrile + H2O (R04020, EC 4.2.1.84). Catalysed by nitrile hydratase subunit alpha: nthA (M4V62_26205).
* L-Formylkynurenine => Formylanthranilate. L-Formylkynurenine + H2O <=> Formylanthranilate + L-Alanine (R03936, EC 3.7.1.3). Catalysed by kynureninase: kynU.
* L-Kynurenine => Anthranilate. L-Kynurenine + H2O <=> Anthranilate + L-Alanine (R00987, EC 3.7.1.3). Catalysed by kynureninase: kynU.
* 2-Oxoadipate => Glutaryl-CoA. 2-Oxoadipate + CoA + NAD+ <=> Glutaryl-CoA + CO2 + NADH + H+ (R01933, EC 1.2.1.-). Catalysed by dihydrolipoyl dehydrogenase: lpdA (M4V62_03855), lpdA (M4V62_30170).
* Glutaryl-CoA => Crotonoyl-CoA. Glutaryl-CoA + Electron-transferring flavoprotein <=> Crotonoyl-CoA + Reduced electron-transferring flavoprotein + CO2 (R02488, EC 1.3.8.6). Catalysed by glutaryl-CoA dehydrogenase: M4V62_36610, M4V62_32870.
* Crotonoyl-CoA => (S)-3-Hydroxybutanoyl-CoA. (S)-3-Hydroxybutanoyl-CoA <=> Crotonoyl-CoA + H2O (R03026, EC 4.2.1.17). Catalysed by enoyl-CoA hydratase: M4V62_05190, M4V62_14290; 3-hydroxyacyl-CoA dehydrogenase / enoyl-CoA hydratase / 3-hydroxybutyryl-CoA epimerase: M4V62_07810.
* (S)-3-Hydroxybutanoyl-CoA => Acetoacetyl-CoA. (S)-3-Hydroxybutanoyl-CoA + NAD+ <=> Acetoacetyl-CoA + NADH + H+ (R01975, EC 1.1.1.35). Catalysed by 3-hydroxyacyl-CoA dehydrogenase / enoyl-CoA hydratase / 3-hydroxybutyryl-CoA epimerase: M4V62_07810.
* Acetoacetyl-CoA => Acetyl-CoA. 2 Acetyl-CoA <=> CoA + Acetoacetyl-CoA (R00238, EC 2.3.1.9). Catalysed by acetyl-CoA C-acetyltransferase: M4V62_38045, M4V62_07815, M4V62_08210, M4V62_14720, M4V62_19275, M4V62_25150, M4V62_29205.
* 5-Hydroxyindoleacetaldehyde => 5-Hydroxyindoleacetate. 5-Hydroxyindoleacetaldehyde + NAD+ + H2O <=> 5-Hydroxyindoleacetate + H+ + NADH (R04903, EC 1.2.1.3). Catalysed by aldehyde dehydrogenase (NAD+): M4V62_36135, M4V62_40005, M4V62_17155, M4V62_20090, M4V62_29245, M4V62_33220.
* Melatonin => 6-Hydroxymelatonin. Melatonin + [Reduced NADPH---hemoprotein reductase] + Oxygen <=> 6-Hydroxymelatonin + [Oxidized NADPH---hemoprotein reductase] + H2O (R03629, EC 1.14.14.1). Catalysed by cytochrome P450 / NADPH-cytochrome P450 reductase: M4V62_36170.

Compounds on the reference map, across all species
Acetyl-CoA; L-Tryptophan; Anthranilate; 2-Oxoadipate; L-Kynurenine; Indolepyruvate; Acetoacetyl-CoA; Tryptamine; Indole; Glutaryl-CoA; 3-Hydroxyanthranilate; Indole-3-acetaldehyde; 5-Hydroxy-L-tryptophan; Serotonin; Crotonoyl-CoA; Indole-3-acetate; Indole-3-ethanol; N-Acetylserotonin; 7,8-Dihydroxykynurenate; (S)-3-Hydroxybutanoyl-CoA; 7,8-Dihydro-7,8-dihydroxykynurenate; 4-(2-Aminophenyl)-2,4-dioxobutanoate; Melatonin; 4-Hydroxy-2-quinolinecarboxylic acid; 2-Aminophenol; 2-Aminophenoxazin-3-one; N-Acetylisatin; 2-Aminomuconate; N-Acetylindoxyl; Xanthurenic acid; (Indol-3-yl)acetamide; L-Formylkynurenine; 2,3-Dihydroxyindole; Indole-3-acetaldehyde oxime; 3-Indoleacetonitrile; 3-Hydroxy-L-kynurenine; (Indol-3-yl)glycolaldehyde; gamma-Oxalocrotonate; 2-Formylaminobenzaldehyde; Quinolinate; 2-Aminomuconate semialdehyde; 2-Amino-3-carboxymuconate semialdehyde; 5-Hydroxyindoleacetaldehyde; 5-Hydroxyindoleacetate; 3-Hydroxykynurenamine; 4,8-Dihydroxyquinoline; 5-Hydroxykynurenamine; 4,6-Dihydroxyquinoline; Cinnavalininate; 5-(3'-Carboxy-3'-oxopropenyl)-4,6-dihydroxypicolinate; Formyl-N-acetyl-5-methoxykynurenamine; 6-Hydroxymelatonin; 3-Methylindolepyruvate; 4-(2-Amino-3-hydroxyphenyl)-2,4-dioxobutanoate; 5-Hydroxyindolepyruvate; Formyl-5-hydroxykynurenamine; 5-Hydroxy-N-formylkynurenine; 5-Hydroxykynurenine; 4-(2-Amino-5-hydroxyphenyl)-2,4-dioxobutanoate; Formylanthranilate; 5-(2'-Formylethyl)-4,6-dihydroxypicolinate; 5-(2'-Carboxyethyl)-4,6-dihydroxypicolinate; 5-(3'-Carboxy-3'-oxopropyl)-4,6-dihydroxypicolinate; Indoxyl; 5-Methoxytryptamine; 5-Methoxyindoleacetate; 6-Hydroxykynurenate; 8-Methoxykynurenate; 3-Methoxyanthranilate; 5-Hydroxyindoleacetylglycine; 3-Methyldioxyindole; 2-Formaminobenzoylacetate; Glucobrassicin; N-Methylserotonin; N-Methyltryptamine; Skatole; Picolinic acid; Indolylmethylthiohydroximate; Indolylmethyl-desulfoglucosinolate; S-(Indolylmethylthiohydroximoyl)-L-cysteine; N-Hydroxyl-tryptamine; (R)-(Indol-3-yl)lactate; 2-Oxoindole-3-acetate

Related pathways
* Glycolysis / Gluconeogenesis; Benzoate degradation; Phenylalanine, tyrosine and tryptophan biosynthesis; Aminobenzoate degradation; Nicotinate and nicotinamide metabolism
